Vesicle trafficking > exocytic trafficking > Exocyst complex
Sequoiadendron giganteum, MapMan bin assignment (PLAZA 5.0)

Identifier: 22.5.1
Parent bin: Vesicle trafficking > exocytic trafficking
Child terms with annotated genes: Vesicle trafficking > exocytic trafficking > Exocyst complex > component EXO70 (11); Vesicle trafficking > exocytic trafficking > Exocyst complex > component SEC3 (4); Vesicle trafficking > exocytic trafficking > Exocyst complex > component SEC5 (2); Vesicle trafficking > exocytic trafficking > Exocyst complex > component SEC6 (4); Vesicle trafficking > exocytic trafficking > Exocyst complex > component SEC8 (1); Vesicle trafficking > exocytic trafficking > Exocyst complex > component SEC10 (3); Vesicle trafficking > exocytic trafficking > Exocyst complex > component SEC15 (1); Vesicle trafficking > exocytic trafficking > Exocyst complex > component EXO84 (6)

Vesicle trafficking > exocytic trafficking > Exocyst complex > component EXO70 (11):
SEGI_36383, SEGI_11842, SEGI_10796, SEGI_16436, SEGI_04042, SEGI_01210, SEGI_22722, SEGI_35642, SEGI_38468, SEGI_25144, SEGI_25884

Vesicle trafficking > exocytic trafficking > Exocyst complex > component SEC3 (4):
SEGI_11826, SEGI_15002, SEGI_30062, SEGI_35902

Vesicle trafficking > exocytic trafficking > Exocyst complex > component SEC5 (2):
SEGI_16189 SEGI_34715

Vesicle trafficking > exocytic trafficking > Exocyst complex > component SEC6 (4):
SEGI_12719, SEGI_21874, SEGI_29399, SEGI_39176

Vesicle trafficking > exocytic trafficking > Exocyst complex > component SEC8 (1):
SEGI_27589

Vesicle trafficking > exocytic trafficking > Exocyst complex > component SEC10 (3):
SEGI_22298, SEGI_20614, SEGI_32899

Vesicle trafficking > exocytic trafficking > Exocyst complex > component SEC15 (1):
SEGI_04436

Vesicle trafficking > exocytic trafficking > Exocyst complex > component EXO84 (6):
SEGI_20495, SEGI_05255, SEGI_00706, SEGI_41593, SEGI_40754, SEGI_10488
